AGORA2 Shigella sonnei FDAARGOS 71: Citric acid cycle
Organism: Shigella sonnei FDAARGOS 71
24 reactions and 26 genes.

1. aconitase (half-reaction A, Citrate hydro-lyase), EC 4.2.1.3
   Citrate ⇌ cis-Aconitate + H2O  (cytosol)
   Genes: Shigella_sonnei_FDAARGOS_71__.RAST.CDS.2680 or (Shigella_sonnei_FDAARGOS_71__.RAST.CDS.4634 and Shigella_sonnei_FDAARGOS_71__.RAST.CDS.4634)
   MetaNetX MNXR443

2. aconitase (half-reaction B, Isocitrate hydro-lyase), EC 4.2.1.3
   cis-Aconitate + H2O ⇌ Isocitrate  (cytosol)
   Genes: Shigella_sonnei_FDAARGOS_71__.RAST.CDS.2680 or (Shigella_sonnei_FDAARGOS_71__.RAST.CDS.4634 and Shigella_sonnei_FDAARGOS_71__.RAST.CDS.4634)
   MetaNetX MNXR30609

3. isocitrate dehydrogenase NAD irreversible
   Isocitrate + NAD+ → 2-Oxoglutarate + CO2 + NADH  (cytosol)

4. isocitrate dehydrogenase (NADP), EC 1.1.1.42
   Isocitrate + NADP+ ⇌ 2-Oxoglutarate + CO2 + NADPH  (cytosol)

5. 2-oxoglutarate dehydrogenase, EC 1.2.4.2
   2-Oxoglutarate + H+ + Thiamine diphosphate → 3-Carboxy-1-hydroxypropyl-ThPP + CO2  (cytosol)
   Genes: Shigella_sonnei_FDAARGOS_71__.RAST.CDS.3255
   MetaNetX MNXR70375

6. 3-Carboxy-1-hydroxypropyl-ThPP:lipoamide, EC 1.2.4.2
   3-Carboxy-1-hydroxypropyl-ThPP + lipoamide ⇌ S-Succinyldihydrolipoamide + Thiamine diphosphate  (cytosol)
   Genes: Shigella_sonnei_FDAARGOS_71__.RAST.CDS.3255
   MetaNetX MNXR79613

7. Isocitrate lyase, EC 4.1.3.1
   Isocitrate → glyoxylate + Succinate  (cytosol)
   Genes: Shigella_sonnei_FDAARGOS_71__.RAST.CDS.2151
   MetaNetX MNXR31733

8. succinate dehydrogenase, EC 1.3.5.2
   FAD + Succinate ⇌ FADH2 + Fumarate  (cytosol)
   Genes: Shigella_sonnei_FDAARGOS_71__.RAST.CDS.3251 or Shigella_sonnei_FDAARGOS_71__.RAST.CDS.3252 or ((Shigella_sonnei_FDAARGOS_71__.RAST.CDS.3253 or Shigella_sonnei_FDAARGOS_71__.RAST.CDS.2328) and (Shigella_sonnei_FDAARGOS_71__.RAST.CDS.2327 or Shigella_sonnei_FDAARGOS_71__.RAST.CDS.3254) and unknown gene) or Shigella_sonnei_FDAARGOS_71__.RAST.CDS.2325 or Shigella_sonnei_FDAARGOS_71__.RAST.CDS.2326
   MetaNetX MNXR82874

9. fumarate reductase, EC 1.3.99.1
   Fumarate + Menaquinol 8 → Menaquinone 8 + Succinate  (cytosol)
   Genes: (Shigella_sonnei_FDAARGOS_71__.RAST.CDS.2328 or Shigella_sonnei_FDAARGOS_71__.RAST.CDS.3253) or (Shigella_sonnei_FDAARGOS_71__.RAST.CDS.3251 and Shigella_sonnei_FDAARGOS_71__.RAST.CDS.2325 and unknown genes and Shigella_sonnei_FDAARGOS_71__.RAST.CDS.2326 and Shigella_sonnei_FDAARGOS_71__.RAST.CDS.3252) or ((Shigella_sonnei_FDAARGOS_71__.RAST.CDS.3254 or Shigella_sonnei_FDAARGOS_71__.RAST.CDS.2327) and (Shigella_sonnei_FDAARGOS_71__.RAST.CDS.2328 or Shigella_sonnei_FDAARGOS_71__.RAST.CDS.3253))
   MetaNetX MNXR26704

10. Malate dehydrogenase (menaquinone 8 as acceptor), EC 1.1.5.4
   L-malate + Menaquinone 8 → Menaquinol 8 + Oxaloacetate  (cytosol)
   Genes: Shigella_sonnei_FDAARGOS_71__.RAST.CDS.65
   MetaNetX MNXR26688

11. Malate Dehydrogenase, EC 1.1.1.299, 1.1.1.37
   L-malate + NAD+ ⇌ H+ + NADH + Oxaloacetate  (cytosol)
   Genes: Shigella_sonnei_FDAARGOS_71__.RAST.CDS.1268
   Rhea 21435; KEGG R00342; MetaNetX MNXR101439

12. Oxaloacetate synthase, reversible, EC 2.3.3.1, 2.3.3.3, 4.1.3.7
   Citrate + CoA + H+ ⇌ Acetyl-CoA + H2O + Oxaloacetate  (cytosol)
   Genes: Shigella_sonnei_FDAARGOS_71__.RAST.CDS.3249
   MetaNetX MNXR1298

13. phosphoenolpyruvate carboxykinase, EC 4.1.1.49
   ATP + Oxaloacetate → ADP + CO2 + Phosphoenolpyruvate  (cytosol)
   Genes: Shigella_sonnei_FDAARGOS_71__.RAST.CDS.1427

14. succinate dehydrogenase (irreversible), EC 1.3.5.2
   Ubiquinone-8 + Succinate → Fumarate + Ubiquinol-8  (cytosol)
   Genes: (Shigella_sonnei_FDAARGOS_71__.RAST.CDS.2328 or Shigella_sonnei_FDAARGOS_71__.RAST.CDS.3253) or (Shigella_sonnei_FDAARGOS_71__.RAST.CDS.3252 and Shigella_sonnei_FDAARGOS_71__.RAST.CDS.2326 and unknown genes and Shigella_sonnei_FDAARGOS_71__.RAST.CDS.2325 and Shigella_sonnei_FDAARGOS_71__.RAST.CDS.3251) or ((Shigella_sonnei_FDAARGOS_71__.RAST.CDS.3253 or Shigella_sonnei_FDAARGOS_71__.RAST.CDS.2328) and (Shigella_sonnei_FDAARGOS_71__.RAST.CDS.2327 or Shigella_sonnei_FDAARGOS_71__.RAST.CDS.3254))
   MetaNetX MNXR69008

15. fumarate reductase, EC 1.3.99.1
   2-Demethylmenaquinol 8 + Fumarate → 2-Demethylmenaquinone 8 + Succinate  (cytosol)
   Genes: (Shigella_sonnei_FDAARGOS_71__.RAST.CDS.2328 or Shigella_sonnei_FDAARGOS_71__.RAST.CDS.3253) or unknown genes and Shigella_sonnei_FDAARGOS_71__.RAST.CDS.2326 and Shigella_sonnei_FDAARGOS_71__.RAST.CDS.3252 and Shigella_sonnei_FDAARGOS_71__.RAST.CDS.3251 and Shigella_sonnei_FDAARGOS_71__.RAST.CDS.2325) or ((Shigella_sonnei_FDAARGOS_71__.RAST.CDS.2328 or Shigella_sonnei_FDAARGOS_71__.RAST.CDS.3253) and (Shigella_sonnei_FDAARGOS_71__.RAST.CDS.3254 or Shigella_sonnei_FDAARGOS_71__.RAST.CDS.2327))
   MetaNetX MNXR69006

16. succinyl-CoA synthetase (ADP-forming), EC 6.2.1.5
   ATP + CoA + Succinate ⇌ ADP + phosphate + Succinyl-CoA  (cytosol)
   Genes: Shigella_sonnei_FDAARGOS_71__.RAST.CDS.3257 and Shigella_sonnei_FDAARGOS_71__.RAST.CDS.3258
   MetaNetX MNXR4958

17. succinyl-CoA:enzyme N6-(dihydrolipoyl)lysine S-succinyltransferase, irreversible
   dihydrolipoamide + Succinyl-CoA → S-Succinyldihydrolipoamide + CoA  (cytosol)
   Genes: Shigella_sonnei_FDAARGOS_71__.RAST.CDS.3256

18. fumarate reductase, EC 1.3.99.1
   Fumarate + Ubiquinol-8 → Ubiquinone-8 + Succinate  (cytosol)

19. Fumarase, EC 4.2.1.2
   Fumarate + H2O ⇌ L-malate  (cytosol)
   Genes: Shigella_sonnei_FDAARGOS_71__.RAST.CDS.4227 or Shigella_sonnei_FDAARGOS_71__.RAST.CDS.2280 or Shigella_sonnei_FDAARGOS_71__.RAST.CDS.4228
   Rhea 12463; KEGG R01082; MetaNetX MNXR99705

20. (S)-Malate:FAD oxidoreductase, irreversible
   FAD + L-malate → FADH2 + Oxaloacetate  (cytosol)
   Genes: Shigella_sonnei_FDAARGOS_71__.RAST.CDS.65

21. Malate dehydrogenase (ubiquinone 8 as acceptor), EC 1.1.5.4
   L-malate + Ubiquinone-8 → Oxaloacetate + Ubiquinol-8  (cytosol)
   Genes: Shigella_sonnei_FDAARGOS_71__.RAST.CDS.65
   MetaNetX MNXR69427

22. malic enzyme (NAD), EC 1.1.1.38
   L-malate + NAD+ → CO2 + NADH + Pyruvate  (cytosol)
   Genes: Shigella_sonnei_FDAARGOS_71__.RAST.CDS.4357
   MetaNetX MNXR3470

23. Citrate Lyase, EC 4.1.3.6
   Citrate → Acetate + Oxaloacetate  (cytosol)
   Genes: Shigella_sonnei_FDAARGOS_71__.RAST.CDS.3149 or Shigella_sonnei_FDAARGOS_71__.RAST.CDS.3148 or Shigella_sonnei_FDAARGOS_71__.RAST.CDS.3150
   Rhea 10763; KEGG R00362; MetaNetX MNXR96731

24. succinate dehyrdogenase, EC 1.3.99.1
   FADH2 + Ubiquinone-8 ⇌ FAD + Ubiquinol-8  (cytosol)
   Genes: ((Shigella_sonnei_FDAARGOS_71__.RAST.CDS.2327 or Shigella_sonnei_FDAARGOS_71__.RAST.CDS.3254) and (Shigella_sonnei_FDAARGOS_71__.RAST.CDS.3253 or Shigella_sonnei_FDAARGOS_71__.RAST.CDS.2328)) or Shigella_sonnei_FDAARGOS_71__.RAST.CDS.3251 or Shigella_sonnei_FDAARGOS_71__.RAST.CDS.3252
   MetaNetX MNXR84240

Genes: Shigella_sonnei_FDAARGOS_71__.RAST.CDS.3255, Shigella_sonnei_FDAARGOS_71__.RAST.CDS.2680, Shigella_sonnei_FDAARGOS_71__.RAST.CDS.4634, Shigella_sonnei_FDAARGOS_71__.RAST.CDS.3149, Shigella_sonnei_FDAARGOS_71__.RAST.CDS.3148, Shigella_sonnei_FDAARGOS_71__.RAST.CDS.3150, Shigella_sonnei_FDAARGOS_71__.RAST.CDS.2328, Shigella_sonnei_FDAARGOS_71__.RAST.CDS.3253, Shigella_sonnei_FDAARGOS_71__.RAST.CDS.3251, Shigella_sonnei_FDAARGOS_71__.RAST.CDS.2325, Shigella_sonnei_FDAARGOS_71__.RAST.CDS.2326, Shigella_sonnei_FDAARGOS_71__.RAST.CDS.3252, Shigella_sonnei_FDAARGOS_71__.RAST.CDS.3254, Shigella_sonnei_FDAARGOS_71__.RAST.CDS.2327, Shigella_sonnei_FDAARGOS_71__.RAST.CDS.4227, Shigella_sonnei_FDAARGOS_71__.RAST.CDS.2280, Shigella_sonnei_FDAARGOS_71__.RAST.CDS.4228, Shigella_sonnei_FDAARGOS_71__.RAST.CDS.2151, Shigella_sonnei_FDAARGOS_71__.RAST.CDS.65, Shigella_sonnei_FDAARGOS_71__.RAST.CDS.1268, Shigella_sonnei_FDAARGOS_71__.RAST.CDS.4357, Shigella_sonnei_FDAARGOS_71__.RAST.CDS.3249, Shigella_sonnei_FDAARGOS_71__.RAST.CDS.1427, Shigella_sonnei_FDAARGOS_71__.RAST.CDS.3257, Shigella_sonnei_FDAARGOS_71__.RAST.CDS.3258, Shigella_sonnei_FDAARGOS_71__.RAST.CDS.3256